Organism: Bradyrhizobium manausense. Proteins placed by automatic annotation (unreviewed entries).

Sub-pathway: L-kynurenine from L-tryptophan
Step 1 of 2: tryptophan 2,3-dioxygenase (EC 1.13.11.11). Genes: kynA (AOQ71_36870, A0A0R3CWZ6)
  L-tryptophan + O2 = N-formyl-L-kynurenine [RHEA:24536]

Pathway: L-tryptophan degradation via kynurenine pathway (amino-acid degradation) in Bradyrhizobium manausense.
